Organism: Saccharopolyspora terrae. Proteins placed by automatic annotation (unreviewed entries).

Member: phosphoenolpyruvate carboxykinase (GTP) (EC 4.1.1.32). Genes: pckG (E1181_01700, A0A4R4W461)
  oxaloacetate + GTP = phosphoenolpyruvate + GDP + CO2 [RHEA:10388]
Member: fructose-bisphosphatase (EC 3.1.3.11). Genes: glpX (E1181_11780, A0A4R4VTQ3), glpX (E1181_01915, A0A4R4W2C9)
  beta-D-fructose 1,6-bisphosphate + H2O = beta-D-fructose 6-phosphate + phosphate [RHEA:11064]
Member: triose-phosphate isomerase (EC 5.3.1.1). Genes: tpiA (E1181_24120, A0A4R4VI95)
  D-glyceraldehyde 3-phosphate = dihydroxyacetone phosphate [RHEA:18585]
Member: pyruvate carboxylase (EC 6.4.1.1). Genes: E1181_18735 (A0A4R4VGQ9)
  hydrogencarbonate + pyruvate + ATP = oxaloacetate + ADP + phosphate + H(+) [RHEA:20844]

Pathway: gluconeogenesis (carbohydrate biosynthesis) in Saccharopolyspora terrae.
